7-cyano-7-deazaguanine biosynthesis in Aquicella lusitana

Class: Purine metabolism. Proteins placed by automatic annotation (unreviewed entries).

Member: 6-carboxytetrahydropterin synthase (EC 4.1.2.50). Genes: C8D86_11553 (A0A370GH15)
  7,8-dihydroneopterin 3'-triphosphate + H2O = 6-carboxy-5,6,7,8-tetrahydropterin + triphosphate + acetaldehyde + 2 H(+) [RHEA:27966]
Member: 7-carboxy-7-deazaguanine synthase (EC 4.3.99.3). Genes: queE (C8D86_11733, A0A370GF47)
  6-carboxy-5,6,7,8-tetrahydropterin + H(+) = 7-carboxy-7-carbaguanine + NH4(+) [RHEA:27974]
Member: 7-cyano-7-deazaguanine synthase (EC 6.3.4.20). Genes: queC (C8D86_13014, A0A370G5D2)
  7-carboxy-7-carbaguanine + NH4(+) + 2 ATP = 7-cyano-7-carbaguanine + 2 AMP + 2 diphosphate + 2 H(+) [RHEA:27982]
